One subsystem of AGORA2 Enterococcus faecalis ERR2221234, a genome-scale metabolic model of Enterococcus faecalis ERR2221234, version 2.01: 18 reactions and 2 genes.

- L-alanyl-L-aspartate + H2O <-> L-alanine + L-aspartate in the cytosol. Hydrolysis of L-alanyl-L-aspartate (EC 3.4.11.23), encoded by ERR2221234.contigs.RAST.CDS.2519 or ERR2221234.contigs.RAST.CDS.648.
- L-alanyl-L-glutamine + H2O <-> L-alanine + L-glutamine in the cytosol. Hydrolysis of L-alanyl-L-glutamine (EC 3.4.11.23), encoded by ERR2221234.contigs.RAST.CDS.2519 or ERR2221234.contigs.RAST.CDS.648.
- L-alanyl-L-glutamate + H2O <-> L-alanine + L-glutamate in the cytosol. Hydrolysis of L-alanyl-L-glutamate (EC 3.4.11.23), encoded by ERR2221234.contigs.RAST.CDS.2519 or ERR2221234.contigs.RAST.CDS.648.
- L-alanylglycine + H2O <-> L-alanine + Glycine in the cytosol. Hydrolysis of L-alanylglycine (EC 3.4.11.23), encoded by ERR2221234.contigs.RAST.CDS.2519 or ERR2221234.contigs.RAST.CDS.648.
- L-alanyl-L-histidine + H2O <-> L-alanine + L-histidine in the cytosol. Hydrolysis of L-alanyl-L-histidine (EC 3.4.11.23), encoded by ERR2221234.contigs.RAST.CDS.2519 or ERR2221234.contigs.RAST.CDS.648.
- L-alanyl-L-leucine + H2O <-> L-alanine + L-leucine in the cytosol. Hydrolysis of L-alanyl-L-leucine (EC 3.4.11.23), encoded by ERR2221234.contigs.RAST.CDS.2519 or ERR2221234.contigs.RAST.CDS.648.
- L-alanyl-L-threonine + H2O <-> L-alanine + L-threonine in the cytosol. Hydrolysis of L-alanyl-L-threonine (EC 3.4.11.23), encoded by ERR2221234.contigs.RAST.CDS.2519 or ERR2221234.contigs.RAST.CDS.648.
- H2O + L-methionyl-L-alanine <-> L-alanine + L-methionine in the cytosol. Hydrolysis of L-methionyl-L-alanine (EC 3.4.11.23), encoded by ERR2221234.contigs.RAST.CDS.2519 or ERR2221234.contigs.RAST.CDS.648.
- Glycyl-L-methionine + H2O <-> Glycine + L-methionine in the cytosol. Hydrolysis of Glycyl-L-methionine (EC 3.4.11.23), encoded by ERR2221234.contigs.RAST.CDS.2519 or ERR2221234.contigs.RAST.CDS.648.
- Glycyl-L-asparagine + H2O <-> L-asparagine + Glycine in the cytosol. Hydrolysis of Glycyl-L-asparagine (EC 3.4.11.23), encoded by ERR2221234.contigs.RAST.CDS.2519 or ERR2221234.contigs.RAST.CDS.648.
- Glycyl-L-aspartate + H2O <-> L-aspartate + Glycine in the cytosol. Hydrolysis of Glycyl-L-aspartate (EC 3.4.11.23), encoded by ERR2221234.contigs.RAST.CDS.2519 or ERR2221234.contigs.RAST.CDS.648.
- Glycyl-L-glutamine + H2O <-> L-glutamine + Glycine in the cytosol. Hydrolysis of Glycyl-L-glutamine (EC 3.4.11.23), encoded by ERR2221234.contigs.RAST.CDS.2519 or ERR2221234.contigs.RAST.CDS.648.
- Glycyl-L-glutamate + H2O <-> L-glutamate + Glycine in the cytosol. Hydrolysis of Glycyl-L-glutamate (EC 3.4.11.23), encoded by ERR2221234.contigs.RAST.CDS.2519 or ERR2221234.contigs.RAST.CDS.648.
- Glycylleucine + H2O <-> Glycine + L-leucine in the cytosol. Hydrolysis of Glycylleucine (EC 3.4.11.2), encoded by ERR2221234.contigs.RAST.CDS.2519 or ERR2221234.contigs.RAST.CDS.648.
- Glycylphenylalanine + H2O <-> Glycine + L-phenylalanine in the cytosol. Hydrolysis of Glycylphenylalanine (EC 3.4.11.2), encoded by ERR2221234.contigs.RAST.CDS.2519 or ERR2221234.contigs.RAST.CDS.648.
- Glycylproline + H2O <-> Glycine + L-proline in the cytosol. Hydrolysis of Prolylglycine (EC 3.4.13.18), encoded by ERR2221234.contigs.RAST.CDS.2519 or ERR2221234.contigs.RAST.CDS.648.
- Glycyl-L-tyrosine + H2O <-> Glycine + L-tyrosine in the cytosol. Hydrolysis of Glycyl-L-tyrosine (EC 3.4.11.23), encoded by ERR2221234.contigs.RAST.CDS.2519 or ERR2221234.contigs.RAST.CDS.648.
- Gly-Cys + H2O -> L-cysteine + Glycine in the cytosol. Gly-Cys aminopeptidase, encoded by ERR2221234.contigs.RAST.CDS.2519 or ERR2221234.contigs.RAST.CDS.648.

Subsystem: Peptide metabolism